# Prpf3
Organism: Mus musculus (translated from human by orthology)
Evidence: text mining, prediction, high-throughput screens or automatic expansion of pathway diagrams; not curated as such by hand
Identifier: Q922U1
Protein name: U4/U6 small nuclear ribonucleoprotein Prp3

Text-mined or predicted regulation:
1. Transcription factors without a cited paper, each regulates transcription of Prpf3: Egr1, Ets1, Mitf, Stat1, Tfap2c [PAZAR, DoRothEA confidence D]; Glyr1 [ReMap, DoRothEA confidence D]; Usf1 [ENCODE-proximal]